Glyoxylate cycle in Nonomuraea polychroma

Class: Carbohydrate metabolism. Proteins placed by automatic annotation (unreviewed entries).

Sub-pathway: (S)-malate from isocitrate
Step 2 of 2: malate synthase (EC 2.3.3.9). Genes: EDD27_0455 (A0A438LXF4)
  glyoxylate + acetyl-CoA + H2O = (S)-malate + CoA + H(+) [RHEA:18181]
